Transferases: transferring aldehyde or ketonic groups (EC 2.2) in the metabolic network bigg_iIT341 of Helicobacter pylori (strain ATCC 700392 / 26695) (Campylobacter pylori)

- Transketolase (TKT1): alpha-D-ribofuranose 5-phosphate + D-xylulose 5-phosphate <=> glyceraldehyde 3-phosphate + D-sedoheptulose 7-phosphate [cytoplasm]. Genes: HP1088. EC 2.2.1.1
- Transketolase (TKT2): beta-D-fructose 6-phosphate + glyceraldehyde 3-phosphate <=> D-xylulose 5-phosphate + 2 H(+) + D-erythrose 4-phosphate [cytoplasm]. Genes: HP1088. EC 2.2.1.1
- Transaldolase (TALA): beta-D-fructose 6-phosphate + 2 H(+) + D-erythrose 4-phosphate <=> glyceraldehyde 3-phosphate + D-sedoheptulose 7-phosphate [cytoplasm]. Genes: HP1495. EC 2.2.1.2
- 1-deoxy-D-xylulose 5-phosphate synthase (DXPS): glyceraldehyde 3-phosphate + pyruvate => CO2 + H(+) + 1-deoxy-D-xylulose 5-phosphate [cytoplasm]. Genes: HP0354. EC 2.2.1.7
